# Ribosome - Kaustia mangrovi
KEGG pathway kmn03010
Organism: Kaustia mangrovi (Prokaryotes > Bacteria > Alphaproteobacteria > Kaustia)
The steps and any description are KEGG's general ones. This genome's genes are matched to them by orthology.
Class: Genetic Information Processing > Translation

Genes
- HW532_10280: 16S ribosomal RNA [K01977]
- HW532_10265: 23S ribosomal RNA [K01980]
- rrf (HW532_10260): 5S ribosomal RNA [K01985]
- rpsA (HW532_07550): 30S ribosomal protein S1 [K02945]
- HW532_01200: 30S ribosomal protein S2 [K02967]
- rpsC (HW532_00470): 30S ribosomal protein S3 [K02982]
- rpsD (HW532_20445): 30S ribosomal protein S4 [K02986]
- rpsE (HW532_00525): 30S ribosomal protein S5 [K02988]
- rpsF (HW532_19475): 30S ribosomal protein S6 [K02990]
- rpsG (HW532_00420): 30S ribosomal protein S7 [K02992]
- rpsH (HW532_00510): 30S ribosomal protein S8 [K02994]
- rpsI (HW532_21170): 30S ribosomal protein S9 [K02996]
- rpsJ (HW532_00435): 30S ribosomal protein S10 [K02946]
- rpsK (HW532_00555): 30S ribosomal protein S11 [K02948]
- rpsL (HW532_00415): 30S ribosomal protein S12 [K02950]
- rpsM (HW532_00550): 30S ribosomal protein S13 [K02952]
- rpsN (HW532_00505): 30S ribosomal protein S14 [K02954]
- rpsO (HW532_12495): 30S ribosomal protein S15 [K02956]
- rpsP (HW532_06250): 30S ribosomal protein S16 [K02959]
- rpsQ (HW532_00485): 30S ribosomal protein S17 [K02961]
- HW532_19470: 30S ribosomal protein S18 [K02963]
- rpsS (HW532_00460): 30S ribosomal protein S19 [K02965]
- rpsT (HW532_12190): 30S ribosomal protein S20 [K02968]
- HW532_05260: 30S ribosomal protein S21 [K02970]
- HW532_21635: 30S ribosomal protein S21 [K02970]
- rplA (HW532_00390): 50S ribosomal protein L1 [K02863]
- rplB (HW532_00455): 50S ribosomal protein L2 [K02886]
- rplC (HW532_00440): 50S ribosomal protein L3 [K02906]
- rplD (HW532_00445): 50S ribosomal protein L4 [K02926]
- rplE (HW532_00500): 50S ribosomal protein L5 [K02931]
- rplF (HW532_00515): 50S ribosomal protein L6 [K02933]
- rplI (HW532_19460): 50S ribosomal protein L9 [K02939]
- rplJ (HW532_00395): 50S ribosomal protein L10 [K02864]
- rplK (HW532_00385): 50S ribosomal protein L11 [K02867]
- rplL (HW532_00400): 50S ribosomal protein L7/L12 [K02935]
- rplM (HW532_21165): 50S ribosomal protein L13 [K02871]
- rplN (HW532_00490): 50S ribosomal protein L14 [K02874]
- HW532_00535: 50S ribosomal protein L15 [K02876]
- rplP (HW532_00475): 50S ribosomal protein L16 [K02878]
- rplQ (HW532_00565): 50S ribosomal protein L17 [K02879]
- rplR (HW532_00520): 50S ribosomal protein L18 [K02881]
- rplS (HW532_06265): 50S ribosomal protein L19 [K02884]
- rplT (HW532_07670): 50S ribosomal protein L20 [K02887]
- rplU (HW532_13725): 50S ribosomal protein L21 [K02888]
- rplV (HW532_00465): 50S ribosomal protein L22 [K02890]
- HW532_00450: 50S ribosomal protein L23 [K02892]
- rplX (HW532_00495): 50S ribosomal protein L24 [K02895]
- HW532_17240: 50S ribosomal protein L25/general stress protein Ctc [K02897]
- rpmA (HW532_13720): 50S ribosomal protein L27 [K02899]
- rpmB (HW532_11190): 50S ribosomal protein L28 [K02902]
- rpmC (HW532_00480): 50S ribosomal protein L29 [K02904]
- rpmD (HW532_00530): 50S ribosomal protein L30 [K02907]
- rpmE (HW532_15230): 50S ribosomal protein L31 [K02909]
- rpmF (HW532_10865): 50S ribosomal protein L32 [K02911]
- rpmG (HW532_02060): 50S ribosomal protein L33 [K02913]
- rpmH (HW532_13360): 50S ribosomal protein L34 [K02914]
- rpmI (HW532_07665): 50S ribosomal protein L35 [K02916]
- rpmJ (HW532_05355): 50S ribosomal protein L36 [K02919]
